EMBL GEMs Fangia hongkongensis FSC776 DSM 21703: Transport, Outer Membrane Porin
Organism: Fangia hongkongensis FSC776 DSM 21703
66 reactions and 3 genes.
The model file names no subsystems; reactions are grouped by the subsystem or pathway that their identifiers have in BiGG, VMH, KEGG or MetaCyc, so a group may be only a fragment of its pathway.

- L-alanine-D-glutamate-meso-2,6-diaminoheptanedioate-D-alanine [extracellular space] ⇌ L-alanine-D-glutamate-meso-2,6-diaminoheptanedioate-D-alanine [periplasm]. LalaDgluMdapDala (pentapeptide) transport via diffusion (extracellular to periplasm), no gene assigned.
- N-Acetyl-D-glucosamine [extracellular space] ⇌ N-Acetyl-D-glucosamine [periplasm]. N-Acetyl-D-glucosamine transport via diffusion (extracellular to periplasm), no gene assigned.
- Acetate [extracellular space] ⇌ Acetate [periplasm]. Acetate transport via diffusion (extracellular to periplasm), encoded by WP_018300465.1.
- Adenine [extracellular space] ⇌ Adenine [periplasm]. Adenine transport via diffusion (extracellular to periplasm), no gene assigned.
- Arsenite [extracellular space] ⇌ Arsenite [periplasm]. Arsenite transport via diffusion (extracellular to periplasm), no gene assigned.
- Butyrate (n-C4:0) [extracellular space] ⇌ Butyrate (n-C4:0) [periplasm]. Butyrate transport via diffusion (extracellular to periplasm), encoded by WP_018300465.1.
- Calcium [extracellular space] ⇌ Calcium [periplasm]. Calcium (Ca+2) transport via diffusion (extracellular to periplasm) (EC 3.6.3.8), encoded by WP_018300465.1.
- Choline [extracellular space] ⇌ Choline [periplasm]. Choline transport via diffusion (extracellular to periplasm), no gene assigned.
- Citrate [extracellular space] ⇌ Citrate [periplasm]. Citrate transport via diffusion (extracellular to periplasm), no gene assigned.
- Cellobiose [extracellular space] ⇌ Cellobiose [periplasm]. Cellobiose transport transport via diffusion extracellular to periplasm, encoded by WP_018300797.1.
- Cellobiose [periplasm] → Cellobiose [cytosol]. Cellobiose transport via permease, no gene assigned.
- Chloride [extracellular space] ⇌ Chloride [periplasm]. Chloride (Cl-1) transport via diffusion (extracellular to periplasm), encoded by WP_018300465.1.
- CO2 [extracellular space] ⇌ CO2 [periplasm]. CO2 transport via diffusion (extracellular to periplasm), encoded by WP_018300465.1.
- Co2+ [extracellular space] ⇌ Co2+ [periplasm]. Cobalt (Co+2) transport via diffusion (extracellular to periplasm), encoded by WP_018300465.1.
- Cu2+ [extracellular space] ⇌ Cu2+ [periplasm]. Copper (Cu+2) transport via diffusion (extracellular to periplasm), encoded by WP_018300465.1.
- L-Cysteine [extracellular space] ⇌ L-Cysteine [periplasm]. L-cysteine transport via diffusion (extracellular to periplasm), no gene assigned.
- D Arabinose [extracellular space] ⇌ D Arabinose [periplasm]. D-arabinose transport via diffusion (extracellular to periplasm), encoded by WP_018300797.1.
- Decanoate (n-C10:0) [extracellular space] ⇌ Decanoate (n-C10:0) [periplasm]. Decanoate transport via diffusion (extracellular to periplasm), no gene assigned.
- Ethanol [extracellular space] ⇌ Ethanol [periplasm]. Ethanol transport via diffusion (extracellular to periplasm), encoded by WP_018300465.1.
- Fe2+ [extracellular space] ⇌ Fe2+ [periplasm]. Iron (II) transport via diffusion (extracellular to periplasm), encoded by WP_018300465.1.
- Fe3+ [extracellular space] ⇌ Fe3+ [periplasm]. Iron (III) transport via diffusion (extracellular to periplasm), encoded by WP_018300465.1.
- Formate [extracellular space] ⇌ Formate [periplasm]. Formate transport via diffusion (extracellular to periplasm), encoded by WP_018300465.1.
- Fumarate [extracellular space] ⇌ Fumarate [periplasm]. Fumarate transport via diffusion (extracellular to periplasm), no gene assigned.
- Sn-Glycero-3-phosphocholine [extracellular space] ⇌ Sn-Glycero-3-phosphocholine [periplasm]. Glycero-3-phosphocholine transport via diffusion (extracellular to periplasm), no gene assigned.
- Glycerophosphoglycerol [extracellular space] ⇌ Glycerophosphoglycerol [periplasm]. Glycerophoglycerol transport via diffusion (extracellular to periplasm), no gene assigned.
- Sn-Glycero-3-phospho-1-inositol [extracellular space] ⇌ Sn-Glycero-3-phospho-1-inositol [periplasm]. Glycero-3-phospho-1-inositol transport via diffusion (extracellular to periplasm), no gene assigned.
- Glycerophosphoserine [extracellular space] ⇌ Glycerophosphoserine [periplasm]. Glycerophosphserine transport via diffusion (extracellular to periplasm), no gene assigned.
- D-Galactose [extracellular space] ⇌ D-Galactose [periplasm]. D-galactose transport via diffusion (extracellular to periplasm), no gene assigned.
- D-Gluconate [extracellular space] ⇌ D-Gluconate [periplasm]. D-gluconate transport via diffusion (extracellular to periplasm), no gene assigned.
- D-Glucuronate [extracellular space] ⇌ D-Glucuronate [periplasm]. D-glucuronat transport via diffusion (extracellular to periplasm), encoded by WP_018300465.1.
- L-Glutamine [extracellular space] ⇌ L-Glutamine [periplasm]. L-glutamine transport via diffusion (extracellular to periplasm), no gene assigned.
- Glycerol 2-phosphate [extracellular space] ⇌ Glycerol 2-phosphate [periplasm]. Glycerol-2-phosphate transport via diffusion (extracellular to periplasm), no gene assigned.
- (R)-Glycerate [extracellular space] ⇌ (R)-Glycerate [periplasm]. D-glycerate transport via diffusion (extracellular to periplasm), no gene assigned.
- Glycerol [extracellular space] ⇌ Glycerol [periplasm]. Glycerol transport via diffusion (extracellular to periplasm), encoded by WP_018300465.1.
- H2O [extracellular space] ⇌ H2O [periplasm]. H2O transport via diffusion (extracellular to periplasm), encoded by WP_018298278.1 or WP_018300465.1 (can also be spontaneous).
- H2 [extracellular space] ⇌ H2 [periplasm]. Hydrogen transport via diffusion (extracellular to periplasm), encoded by WP_018300465.1.
- H+ [extracellular space] ⇌ H+ [periplasm]. Proton transport via diffusion (extracellular to periplasm), encoded by WP_018300465.1.
- Hexanoate (n-C6:0) [extracellular space] ⇌ Hexanoate (n-C6:0) [periplasm]. Hexanoate transport via diffusion (extracellular to periplasm), no gene assigned.
- Hypoxanthine [extracellular space] ⇌ Hypoxanthine [periplasm]. Hypoxanthine transport via diffusion (extracellular to periplasm), encoded by WP_018300465.1.
- Potassium [extracellular space] ⇌ Potassium [periplasm]. Potassium transport via diffusion (extracellular to periplasm), encoded by WP_018300465.1.
- L-alanine-D-glutamate [extracellular space] ⇌ L-alanine-D-glutamate [periplasm]. L-alanyl-D-glutamate transport via diffusion (extracellular to periplasm), no gene assigned.
- L-alanine-L-glutamate [extracellular space] ⇌ L-alanine-L-glutamate [periplasm]. L-alanyl-L-glutamate transport via diffusion (extracellular to periplasm), no gene assigned.
- L-Leucine [extracellular space] ⇌ L-Leucine [periplasm]. L-leucine transport via diffusion (extracellular to periplasm), encoded by WP_018300465.1.
- L-Lysine [extracellular space] ⇌ L-Lysine [periplasm]. L-lysine transport via diffusion (extracellular to periplasm), encoded by WP_018300465.1.
- Methanol [extracellular space] ⇌ Methanol [periplasm]. Methanol transport via diffusion (extracellular to periplasm), encoded by WP_018300465.1.
- Magnesium [extracellular space] ⇌ Magnesium [periplasm]. Magnesium (Mg+2) transport via diffusion (extracellular to periplasm), encoded by WP_018300465.1.
- Mn2+ [extracellular space] ⇌ Mn2+ [periplasm]. Manganese (Mn+2) transport via diffusion (extracellular to periplasm), encoded by WP_018300465.1.
- Sodium [extracellular space] ⇌ Sodium [periplasm]. Sodium transport via diffusion (extracellular to periplasm), encoded by WP_018300465.1.
- Ammonium [extracellular space] ⇌ Ammonium [periplasm]. Ammonia transport via diffusion (extracellular to periplasm), encoded by WP_018300465.1 (can also be spontaneous).
- Nickel [extracellular space] ⇌ Nickel [periplasm]. Nickel transport via diffusion (extracellular to periplasm), encoded by WP_018300465.1.
- Nitrite [extracellular space] ⇌ Nitrite [periplasm]. Nitrite transport via diffusion (extracellular to periplasm), encoded by WP_018300465.1.
- Nitrate [extracellular space] ⇌ Nitrate [periplasm]. Nitrate transport via diffusion (extracellular to periplasm), encoded by WP_018300465.1.
- Oxaloacetate [extracellular space] ⇌ Oxaloacetate [periplasm]. Oxaloacetate transport via diffusion extracellular to periplasm (EC 5.3.2.2), no gene assigned.
- Octanoate (n-C8:0) [extracellular space] ⇌ Octanoate (n-C8:0) [periplasm]. Octanoate transport via diffusion (extracellular to periplasm), no gene assigned.
- Orotate [extracellular space] ⇌ Orotate [periplasm]. Orotate transport via diffusion (extracellular to periplasm), no gene assigned.
- Phosphate [extracellular space] ⇌ Phosphate [periplasm]. Phosphate transport via diffusion (extracellular to periplasm), encoded by WP_018300465.1.
- Propionate (n-C3:0) [extracellular space] ⇌ Propionate (n-C3:0) [periplasm]. Propionate transport via diffusion, encoded by WP_018300465.1.
- L-Prolinylglycine [extracellular space] ⇌ L-Prolinylglycine [periplasm]. L-Prolinylglycine transport via diffusion (extracellular to periplasm), no gene assigned.
- Putrescine [extracellular space] ⇌ Putrescine [periplasm]. Putrescine transport via diffusion (extracellular to periplasm), no gene assigned.
- Pyruvate [extracellular space] ⇌ Pyruvate [periplasm]. Pyruvate transport via diffusion (extracellular to periplasm), encoded by WP_018300465.1.
- Raffinose [extracellular space] ⇌ Raffinose [periplasm]. Raffinose transport transport via diffusion extracellular to periplasm, encoded by WP_018300797.1.
- Sulfate [extracellular space] ⇌ Sulfate [periplasm]. Sulfate transport via diffusion (extracellular to periplasm), encoded by WP_018300465.1.
- Succinate [extracellular space] ⇌ Succinate [periplasm]. Succinate transport via diffusion (extracellular to periplasm), no gene assigned.
- Trehalose [extracellular space] ⇌ Trehalose [periplasm]. Trehalose transport via diffusion (extracellular to periplasm), no gene assigned.
- L-Valine [extracellular space] ⇌ L-Valine [periplasm]. L-valine transport via diffusion (extracellular to periplasm), encoded by WP_018300465.1.
- Zinc [extracellular space] ⇌ Zinc [periplasm]. Zinc (Zn+2) transport via diffusion (extracellular to periplasm), encoded by WP_018300465.1.

Genes: WP_018300465.1, WP_018300797.1, WP_018298278.1